Organism: Manihot esculenta
Source: MapMan bin assignment (MapMan store resource 540)

Genes assigned to this bin (3):
- LOC110603722
- LOC110604671
- LOC110628808

MapMan bin: RNA biosynthesis > transcriptional regulation > transcription factor (VOZ)
Identifier: 15.5.34
Parent bin: RNA biosynthesis > transcriptional regulation
